Cell wall organisation > sporopollenin > export
Magnolia biondii, MapMan bin assignment (PLAZA 5.0)

Identifier: 21.8.2
Parent bin: Cell wall organisation > sporopollenin
Child terms with annotated genes: Cell wall organisation > sporopollenin > export > sporopollenin precursor exporter (1)

Cell wall organisation > sporopollenin > export > sporopollenin precursor exporter (1):
MBI15_g38526_MAGBIO
